# Protein biosynthesis > ribosome biogenesis > large ribosomal subunit (LSU) > LSU proteome > component RPL38

Organism: Oryza sativa ssp. japonica
Source: MapMan bin assignment (PLAZA 5.0)

Genes assigned to this bin (3):
- LOC4343529 (large ribosomal subunit protein eL38z/eL38y)
- Os08g0541950
- LOC4350406 (large ribosomal subunit protein eL38z/eL38y)

Identifier: 17.1.2.1.41
Parent bin: Protein biosynthesis > ribosome biogenesis > large ribosomal subunit (LSU) > LSU proteome
